Histidine metabolism - Pigmentibacter sp. JX0631
KEGG pathway pij00340
Organism: Pigmentibacter sp. JX0631 (Prokaryotes > Bacteria > Bdellovibrionota > Pigmentibacter)
Genes are placed on KEGG's reference pathway by orthology. The organism may not use every step.
Class: Metabolism > Amino acid metabolism

Histidine degradation, histidine => N-formiminoglutamate => glutamate (module M00045, complete in this genome):
1) L-Histidine => Urocanate. L-Histidine <=> Urocanate + Ammonia (R01168, EC 4.3.1.3). Catalysed by histidine ammonia-lyase: hutH (QEJ31_06380).
2) Urocanate => 4-Imidazolone-5-propanoate. 4-Imidazolone-5-propanoate <=> Urocanate + H2O (R02914, EC 4.2.1.49). Catalysed by urocanate hydratase: QEJ31_02970.
3) 4-Imidazolone-5-propanoate => N-Formimino-L-glutamate. 4-Imidazolone-5-propanoate + H2O <=> N-Formimino-L-glutamate (R02288, EC 3.5.2.7). Catalysed by imidazolonepropionase: QEJ31_02965.
4) N-Formimino-L-glutamate => N-Formyl-L-glutamate. Reaction R02286. No gene is listed for this step.
5) N-Formyl-L-glutamate => L-Glutamate. Reaction R00525. No gene is listed for this step.
* Alternative to steps 4-5: N-Formimino-L-glutamate => L-Glutamate. N-Formimino-L-glutamate + H2O <=> L-Glutamate + Formamide (R02285, EC 3.5.3.8). Catalysed by formiminoglutamase: QEJ31_06235.

Further reactions:
* 3-(Imidazol-4-yl)-2-oxopropyl phosphate <=> L-Histidinol phosphate. L-Histidinol phosphate + 2-Oxoglutarate <=> 3-(Imidazol-4-yl)-2-oxopropyl phosphate + L-Glutamate (R03243, EC 2.6.1.9). Catalysed by histidinol-phosphate aminotransferase: QEJ31_01995.
* L-Histidinol phosphate => L-Histidinol. L-Histidinol phosphate + H2O <=> L-Histidinol + Orthophosphate (R03013, EC 3.1.3.15). Catalysed by histidinol-phosphatase: QEJ31_08715.
* L-Histidine => Histamine. L-Histidine <=> Histamine + CO2 (R01167, EC 4.1.1.22). Catalysed by histidine decarboxylase: QEJ31_05820, QEJ31_10230, QEJ31_14785.

Modules complete in this genome:
* Histidine degradation, histidine => N-formiminoglutamate => glutamate (M00045)
